MapMan bin: Amino acid metabolism > biosynthesis > glutamate family > glutamate-derived amino acids > proline > main pathway > pyrroline-5-carboxylate synthetase
Species: Cardamine hirsuta
Database: MapMan bin assignment (PLAZA 5.0)
Identifier: 4.1.1.1.4.1.1
Parent bin: Amino acid metabolism > biosynthesis > glutamate family > glutamate-derived amino acids > proline > main pathway

Genes assigned to this bin (3):
- CARHR110300
- CARHR165670
- CARHR134680
